Subunit: PREPL
Organism: Homo sapiens

Predicted complexes listed under this subunit:
1. LARS2, PREPL [hu.MAP3]
2. PREPL, ARHGAP36 [hu.MAP2]
3. APEH, PREPL [Havugimana2012]